MapMan bin: Protein translocation > chloroplast > thylakoid membrane Tat translocation system > component Tha4
Species: Coffea canephora
Database: MapMan bin assignment (PLAZA 5.0)
Identifier: 23.1.6.2
Parent bin: Protein translocation > chloroplast > thylakoid membrane Tat translocation system

Genes assigned to this bin (1):
- Cc02_g30710
